MapMan bin: RNA processing > pre-mRNA splicing > U2-type-intron-specific major spliceosome > U4/U6 small nuclear ribonucleoprotein particle (snRNP) > protein factor (NHP2L1/SNU13)
Species: Sorghum bicolor
Database: MapMan bin assignment (PLAZA 5.0)
Identifier: 16.2.1.3.4
Parent bin: RNA processing > pre-mRNA splicing > U2-type-intron-specific major spliceosome > U4/U6 small nuclear ribonucleoprotein particle (snRNP)

Genes assigned to this bin (4):
LOC8078864, LOC8085664, LOC8076388, LOC8071740
